# Biosynthesis of unsaturated fatty acids - Cyclobacterium marinum
KEGG pathway cmr01040
Organism: Cyclobacterium marinum (Prokaryotes > Bacteria > Bacteroidota > Cyclobacterium)
Projected from a reference pathway through KEGG orthologs, so not all of it need apply to this organism.
Class: Metabolism > Lipid metabolism

Reactions
- (6Z,9Z,12Z,15Z,18Z,21Z)-Tetracosahexaenoyl-CoA => (2E,6Z,9Z,12Z,15Z,18Z,21Z)-Tetracosaheptaenoyl-CoA. (6Z,9Z,12Z,15Z,18Z,21Z)-Tetracosahexaenoyl-CoA + Oxygen <=> (2E,6Z,9Z,12Z,15Z,18Z,21Z)-Tetracosaheptaenoyl-CoA + Hydrogen peroxide (R07934, EC 1.3.3.6). Catalysed by acyl-CoA oxidase: Cycma_3937.
- (6Z,9Z,12Z,15Z,18Z)-Tetracosapentaenoyl-CoA => (2E,6Z,9Z,12Z,15Z,18Z)-Tetracosahexaenoyl-CoA. (6Z,9Z,12Z,15Z,18Z)-Tetracosapentaenoyl-CoA + Oxygen <=> (2E,6Z,9Z,12Z,15Z,18Z)-Tetracosahexaenoyl-CoA + Hydrogen peroxide (R07950, EC 1.3.3.6). Catalysed by acyl-CoA oxidase: Cycma_3937.
- Palmitoyl-CoA => Hexadecanoic acid. Palmitoyl-CoA + H2O <=> CoA + Hexadecanoic acid (R01274, EC 3.1.2.2, 3.1.2.-). Catalysed by acyl-CoA thioesterase I: Cycma_2543.
- Octadecanoyl-[acyl-carrier protein] => Oleoyl-[acyl-carrier protein]. Octadecanoyl-[acyl-carrier protein] + 2 Reduced ferredoxin + Oxygen + 2 H+ <=> Oleoyl-[acyl-carrier protein] + 2 Oxidized ferredoxin + 2 H2O (R03370, EC 1.14.19.2). Catalysed by acyl-[acyl-carrier protein] desaturase: Cycma_1160.
- Stearoyl-CoA => Oleoyl-CoA. Stearoyl-CoA + 2 Ferrocytochrome b5 + Oxygen + 2 H+ <=> Oleoyl-CoA + 2 Ferricytochrome b5 + 2 H2O (R02222, EC 1.14.19.1). Catalysed by stearoyl-CoA desaturase (Delta-9 desaturase): Cycma_5088.
- Palmitoyl-CoA => Palmitoleoyl-CoA. Palmitoyl-CoA + 2 Ferrocytochrome b5 + Oxygen + 2 H+ <=> Palmitoleoyl-CoA + 2 Ferricytochrome b5 + 2 H2O (R12173, EC 1.14.19.1). Catalysed by stearoyl-CoA desaturase (Delta-9 desaturase): Cycma_5088.
